One subsystem of Worm-GEM, a genome-scale metabolic model of Caenorhabditis elegans, version 2.1.0: 132 reactions and 80 genes.

1. glycine N-acyltransferase (N-arachidonoylglycine), EC 2.3.1.13
   CoA + H+ + N-arachidonoylglycine ⇌ arachidonoyl-CoA + glycine  (mitochondria)
   Genes: T10B10.4 or ZK185.3
   Evidence: PMID 10903396, 10079066

2. L-Kynurenine,NADPH:oxygen oxidoreductase (3-hydroxylating), EC 1.14.13.9
   3-hydroxy-L-kynurenine + H2O + NADP+ ⇌ H+ + kynurenine + NADPH + O2  (cytosol)
   Genes: kmo-1

3. kynurenine-oxoglutarate transaminase (AKG), EC 2.6.1.7
   AKG + kynurenine → 4-hydroxy-2-quinolinecarboxylic acid + glutamate + H2O  (cytosol)
   Genes: nkat-1 or nkat-3
   Evidence: PMID 10756023

4. kynurenine-oxoglutarate transaminase (3-hydroxy-L-kynurenine), EC 2.6.1.7
   3-hydroxy-L-kynurenine + AKG ⇌ glutamate + H2O + xanthurenate  (cytosol)
   Genes: nkat-1 or nkat-3
   Evidence: PMID 10559215, 8908429

5. glutamic-oxaloacetic transaminase 1 like, EC 2.6.1.-
   3-hydroxykynurenine-O-beta-D-glucoside + AKG ⇌ glutamate + H2O + xanthurenate-8-O-beta-D-glucoside  (cytosol)
   Genes: got-1.2
   Evidence: PMID 10409626

6. L-Phenylalanine:2-oxoglutarate aminotransferase, EC 2.6.1.1, 2.6.1.5, 2.6.1.57
   AKG + phenylalanine ⇌ glutamate + phenylpyruvate  (cytosol)
   Genes: got-1.2 or got-2.2 or tatn-1

7. Phenylpyruvate:oxygen oxidoreductase (hydroxylating,decarboxylating), EC 1.13.11.27
   O2 + phenylpyruvate → 2-hydroxyphenylacetate + CO2  (cytosol)
   Genes: hpd-1

8. Phenylpyruvate keto-enol-isomerase, EC 5.3.2.1
   phenylpyruvate → 2-hydroxy-3-phenylpropenoate  (cytosol)
   Genes: mif-1

9. oxo-xanthurenate to xanthurenate conversion
   H+ + oxo-xanthurenate ⇌ xanthurenate  (cytosol)
   Evidence: PMID 8986443, 8908429

10. L-Kynurenine hydrolase, EC 3.7.1.3
   H2O + kynurenine → alanine + anthranilate + H+  (cytosol)
   Genes: kynu-1
   Evidence: PMID 12850267, 2243296, 2732805, 377059, 501446, 6027578, 6466295

11. kynurenine glucuronidation
   2 H+ + kynurenine + UDP-glucuronate → 3-hydroxykynurenine-O-beta-D-glucoside + UDP  (cytosol)

12. 3-hydroxykynurenine-O-beta-D-glucoside reduction, EC 3.5.4.-
   3-hydroxykynurenine-O-beta-D-glucoside + NADH → 4-(2-amino-3-hydroxyphenyl)-4-oxobutanoic acid-O-glucoside + NAD+ + NH3  (cytosol)
   Evidence: PMID 10409626

13. glutathione transferase (3-hydroxykynurenine-O-beta-D-glucoside), EC 2.5.1.18
   3-hydroxykynurenine-O-beta-D-glucoside + GSH ⇌ glutathionyl-3-hydroxykynurenine glucoside + H2O  (cytosol)
   Genes: C02D5.4 or gst-44 or gsto-2 or gst-1 or gst-10 or gst-23 or gst-25 or gst-42 or gst-11 or W10C8.4 or gst-34 or gst-35 or gstk-1
   Evidence: PMID 10409626

14. 3-Hydroxy-L-kynurenine hydrolase, EC 3.7.1.3
   3-hydroxy-L-kynurenine + H2O → 3-hydroxyanthranilate + alanine  (cytosol)
   Genes: kynu-1

15. catalase (3-hydroxyanthranilate), EC 1.11.1.6
   2 3-hydroxyanthranilate + 4 O2 → cinnavalininate + 4 H+ + 2 H2O2 + 2 O2-  (cytosol)
   Genes: ctl-1 or ctl-2 or ctl-3

16. 2-Amino-3-carboxymuconate semialdehyde carboxy-lyase, EC 4.1.1.45
   2-amino-3-carboxymuconate semialdehyde + H+ → 2-aminomuconate semialdehyde + CO2  (cytosol)
   Genes: acsd-1
   Evidence: PMID 12140278

17. 2-aminomuconate semialdehyde to picolinic acid conversion
   2-aminomuconate semialdehyde ⇌ H+ + H2O + picolinic acid  (cytosol)
   Evidence: PMID 9291104

18. 2-Aminomuconate semialdehyde:NAD+ 6-oxidoreductase, EC 1.2.1.32
   2-aminomuconate semialdehyde + H2O + NAD+ → 2-aminomuconate + 2 H+ + NADH  (cytosol)

19. 2-aminomuconate reduction, EC 1.5.1.-
   2-aminomuconate + H2O + NADPH → 2-oxoadipate + NADP+ + NH3  (cytosol)

20. glutaryl-CoA:electron-transfer flavoprotein 2,3-oxidoreductase (decarboxylating), EC 1.3.8.6
   FAD + glutaryl-CoA + H+ → CO2 + crotonyl-CoA + FADH2  (mitochondria)
   Genes: F54D5.7
   Evidence: PMID 3081514

21. 3-hydroxy-L-kynurenine:2-oxoglutarate aminotransferase, EC 2.6.1.7
   3-hydroxy-L-kynurenine + AKG → 4-(2-amino-3-hydroxyphenyl)-2,4-dioxobutanoate + glutamate  (cytosol)
   Genes: nkat-1 or nkat-3
   Evidence: PMID 1017797

22. 4-(2-amino-3-hydroxyphenyl)-2,4-dioxobutanoate to xanthurenate conversion
   4-(2-amino-3-hydroxyphenyl)-2,4-dioxobutanoate → H2O + xanthurenate  (cytosol)
   Evidence: PMID 18124509, 6027578

23. 1-(1,2,3,4,5-pentahydroxypent... hydrolysis
   1-(1,2,3,4,5-pentahydroxypent-1-yl)-1,2,3,4-tetrahydro-beta-carboline-3-carboxylate + H2O ⇌ mannose + tryptophan  (cytosol)
   Evidence: PMID 10493906

24. L-tryptophan:oxygen 2,3-oxidoreductase (decyclizing), EC 1.13.11.11, 1.13.11.52
   O2 + tryptophan → L-formylkynurenine  (cytosol)
   Genes: tdo-2
   Evidence: PMID 10564724, 446865, 7514170

25. arylformamidase (L-formylkynurenine), EC 3.5.1.49, 3.5.1.9
   H2O + L-formylkynurenine → formate + H+ + kynurenine  (cytosol)
   Genes: afmd-1

26. Formylkynurenine hydrolase, EC 3.7.1.3
   H2O + L-formylkynurenine → alanine + formylanthranilate + H+  (cytosol)
   Genes: kynu-1
   Evidence: PMID 11354681, 162555, 17334708, 1772066

27. N-Formylanthranilate amidohydrolase, EC 3.5.1.9
   formylanthranilate + H2O → anthranilate + formate + H+  (cytosol)
   Genes: afmd-1
   Evidence: PMID 4140137, 4190298

28. L-tryptophan decarboxy-lyase, EC 4.1.1.28
   H+ + tryptophan → CO2 + tryptamine  (cytosol)
   Genes: bas-1 or basl-1 or tdc-1

29. S-Adenosyl-L-methionine:amine N-methyltransferase, EC 2.1.1.49
   SAM + tryptamine → H+ + N-methyltryptamine + SAH  (cytosol)
   Genes: anmt-2

30. Pictet-Spengler condensation of tryptamine with formaldehyde
   formaldehyde + tryptamine → 1,2,3,4-tetrahydro-beta-carboline + H2O  (cytosol)
   Evidence: PMID 8891913

31. Tryptamine:oxygen oxidoreductase(deaminating), EC 1.4.3.4, 1.4.3.22
   H2O + O2 + tryptamine → H+ + H2O2 + indole-3-acetaldehyde + NH3  (cytosol)
   Genes: amx-2

32. Indole-3-acetaldehyde:NAD+ oxidoreductase, EC 1.2.1.3
   H2O + indole-3-acetaldehyde + NAD+ → 2 H+ + indoleacetate + NADH  (cytosol)
   Genes: alh-4 or alh-5 or alh-1 or alh-2 or alh-11 or alh-9

33. beta-carboline hydrolysis
   beta-carboline + 2 H2O ⇌ tryptophan  (cytosol)

34. Aryl-formylamine amidohydrolase, EC 3.5.1.9
   5-hydroxy-N-formylkynurenine + H2O → 5-hydroxykynurenine + formate + H+  (cytosol)
   Genes: afmd-1

35. 5-Hydroxykynurenamine decarboxy-lyase, EC 4.1.1.28
   5-hydroxykynurenine + H+ → 5-hydroxykynurenamine + CO2  (cytosol)
   Genes: bas-1 or basl-1 or tdc-1

36. 5-Hydroxykynurenamine:oxygen oxidoreductase(deaminating)(flavin-containing), EC 1.4.3.4
   5-hydroxykynurenamine + O2 → 4,6-dihydroxyquinoline + H+ + H2O2 + NH3  (cytosol)
   Genes: amx-2

37. salsolinol hydrolysis
   H2O + salsolinol ⇌ acetaldehyde + dopamine  (cytosol)
   Evidence: PMID 8891913, 10556560

38. 3-methoxytyramine to N-methylsalsolinol conversion
   3-methoxytyramine + acetaldehyde ⇌ H2O + N-methylsalsolinol  (cytosol)
   Evidence: PMID 8891913, 10556560

39. salsolinol-1-carboxylate hydrolysis
   H2O + salsolinol-1-carboxylate ⇌ dopamine + pyruvate  (cytosol)
   Evidence: PMID 10556560, 8891914

40. dopamine,ascorbate:oxygen oxidoreductase (beta-hydroxylating), EC 1.14.17.1
   ascorbate + dopamine + O2 → dehydroascorbic acid + H2O + noradrenaline  (cytosol)
   Genes: tbh-1

41. Pictet-Spengler condensation of noradrenaline with formaldehyde
   formaldehyde + noradrenaline → 4,6,7-trihydroxy-1,2,3,4-tetrahydroisoquinoline + H2O  (cytosol)
   Evidence: PMID 8891913

42. S-Adenosyl-L-methionine:phenylethanolamine N-methyltransferase, EC 2.1.1.28
   noradrenaline + SAM → adrenaline + H+ + SAH  (cytosol)
   Genes: anmt-2

43. Pictet-Spengler condensation of adrenaline with formaldehyde
   adrenaline + formaldehyde → H2O + N-methyl-4,6,7-trihydroxy-1,2,3,4-tetrahydroisoquinoline  (cytosol)
   Evidence: PMID 8891913

44. monoamine oxidase (adrenaline), EC 1.4.3.4
   adrenaline + H2O + O2 → 3,4-dihydroxymandelaldehyde + H2O2 + methylamine  (cytosol)
   Genes: amx-2

45. 3,4-Dihydroxymandelaldehyde:NAD+ oxidoreductase, EC 1.2.1.5
   3,4-dihydroxymandelaldehyde + H2O + NAD+ → 3,4-dihydroxymandelate + 2 H+ + NADH  (cytosol)
   Genes: alh-4 or alh-5
   Evidence: PMID 10424772, 11958479, 3466164

46. 3,4-Dihydroxymandelaldehyde:NADP+ oxidoreductase, EC 1.2.1.5
   3,4-dihydroxymandelaldehyde + H2O + NADP+ → 3,4-dihydroxymandelate + 2 H+ + NADPH  (cytosol)
   Genes: alh-4 or alh-5
   Evidence: PMID 11790142, 12604221

47. 3,4-dihydroxyphenylethyleneglycol:NAD+ oxidoreductase, EC 1.1.1.1
   3,4-dihydroxymandelaldehyde + H+ + NADH ⇌ 3,4-dihydroxyphenylethyleneglycol + NAD+  (cytosol)
   Genes: hphd-1 or adh-5

48. adrenaline to adrenochrome conversion
   adrenaline + O2 → adrenochrome + H+ + 2 H2O  (cytosol)

49. crystallin zeta (adrenochrome-O-semiquinone), EC 1.6.5.5
   adrenochrome-O-semiquinone + H+ + NADP+ ⇌ adrenochrome + NADPH  (cytosol)
   Genes: F39B2.3
   Evidence: PMID 9164836

50. glutathione transferase (5-S-glutathionyl-adrenochrome hydroquinone), EC 2.5.1.18
   5-S-glutathionyl-adrenochrome hydroquinone ⇌ adrenochrome + GSH  (cytosol)
   Genes: C02D5.4 or gst-44 or gsto-2 or gst-1 or gst-10 or gst-23 or gst-25 or gst-42 or gst-11 or W10C8.4 or gst-34 or gst-35 or gstk-1
   Evidence: PMID 9164836, 9038184

51. glutathione transferase (5-S-glutathionyl-dopamine), EC 2.5.1.18
   5-S-glutathionyl-dopamine ⇌ dopamine-O-quinone + GSH  (cytosol)
   Genes: C02D5.4 or gst-44 or gsto-2 or gst-1 or gst-10 or gst-23 or gst-25 or gst-42 or gst-11 or W10C8.4 or gst-34 or gst-35 or gstk-1
   Evidence: PMID 9164836, 10903891

52. peroxidase (dopamine-O-quinone), EC 1.11.1.7, 1.11.1.8, 1.11.2.2
   dopamine-O-quinone + H2O2 → H+ + 2 H2O + 2,3-Dihydro-1H-Indole-5,6-Dione  (cytosol)
   Genes: pxn-1

53. crystallin zeta (aminochrome-O-semiquinone), EC 1.6.5.5
   aminochrome-O-semiquinone + NADP+ ⇌ 2,3-Dihydro-1H-Indole-5,6-Dione + NADPH  (cytosol)
   Genes: F39B2.3

54. glutathione transferase (5-S-glutathionyl-noradrenochrome hydroquinone), EC 2.5.1.18
   5-S-glutathionyl-noradrenochrome hydroquinone ⇌ GSH + noradrenochrome  (cytosol)
   Genes: C02D5.4 or gst-44 or gsto-2 or gst-1 or gst-10 or gst-23 or gst-25 or gst-42 or gst-11 or W10C8.4 or gst-34 or gst-35 or gstk-1
   Evidence: PMID 9038184, 9164836

55. glutathione transferase (5-S-glutathionyl-L-dopa), EC 2.5.1.18
   5-S-glutathionyl-L-dopa ⇌ GSH + L-dopaquinone  (cytosol)
   Genes: C02D5.4 or gst-44 or gsto-2 or gst-1 or gst-10 or gst-23 or gst-25 or gst-42 or gst-11 or W10C8.4 or gst-34 or gst-35 or gstk-1
   Evidence: PMID 10903891

56. glutathione transferase (5-S-glutathionyl-dopachrome hydroquinone), EC 2.5.1.18
   5-S-glutathionyl-dopachrome hydroquinone ⇌ GSH + L-dopachrome  (cytosol)
   Genes: C02D5.4 or gst-44 or gsto-2 or gst-1 or gst-10 or gst-23 or gst-25 or gst-42 or gst-11 or W10C8.4 or gst-34 or gst-35 or gstk-1
   Evidence: PMID 10903891

57. 2-carboxy-2,3-dihydro-5,6-dihydroxyindole to L-dopa conversion
   2-carboxy-2,3-dihydro-5,6-dihydroxyindole + L-dopaquinone ⇌ L-dopa + L-dopachrome  (cytosol)
   Evidence: PMID 11744399

58. 3,4-Dihydroxy-L-phenylalanine carboxy-lyase, EC 4.1.1.28
   H+ + L-dopa → CO2 + dopamine  (cytosol)
   Genes: bas-1 or basl-1 or tdc-1

59. monoamine oxidase (dopamine), EC 1.4.3.4, 1.4.3.21, 1.4.3.22
   dopamine + H2O + O2 → 3,4-dihydroxyphenylacetaldehyde + H+ + H2O2 + NH3  (cytosol)
   Genes: amx-2

60. 3,4-Dihydroxyphenylacetaldehyde hydro-lyase (adding dopamine), EC 3.5.99.14
   3,4-dihydroxyphenylacetaldehyde + dopamine ⇌ H2O + norlaudanosoline  (cytosol)
   Evidence: PMID 8891913, 10556560

61. 3,4-dihydroxyphenylacetaldehyde:NAD+ oxidoreductase, EC 1.2.1.5
   3,4-dihydroxyphenylacetaldehyde + H2O + NAD+ → 3,4-dihydroxyphenylacetate + 2 H+ + NADH  (cytosol)
   Genes: alh-4 or alh-5

62. 3,4-Dihydroxyphenylacetaldehyde:NADP+ oxidoreductase, EC 1.2.1.5
   3,4-dihydroxyphenylacetaldehyde + H2O + NADP+ → 3,4-dihydroxyphenylacetate + 2 H+ + NADPH  (cytosol)
   Genes: alh-4 or alh-5

63. Pictet-Spengler condensation of dopamine with formaldehyde
   dopamine + formaldehyde → 6,7-dihydroxy-1,2,3,4-tetrahydroisoquinoline + H2O  (cytosol)
   Evidence: PMID 8891913

64. peroxidase (dopamine), EC 1.11.1.7
   dopamine + H2O2 → dopamine-O-quinone + 2 H2O  (cytosol)
   Genes: pxn-1
   Evidence: PMID 9164836

65. 5-(S-L-cysteinyl)-dopaquinone to 5-S-cysteinyldopa conversion
   5-(S-L-cysteinyl)-dopaquinone + L-dopa ⇌ 5-S-cysteinyldopa + L-dopaquinone  (cytosol)
   Evidence: PMID 10903891

66. 1,4-benzothiazine-O-quinonimine to 3,4-dihydro-1,4-benzothiazine-3... conversion
   1,4-benzothiazine-O-quinonimine + 5-S-cysteinyldopa ⇌ 3,4-dihydro-1,4-benzothiazine-3-carboxylate + 5-(S-L-cysteinyl)-dopaquinone  (cytosol)
   Evidence: PMID 10490271, 10806337

67. 3,4-dihydro-1,4-benzothiazine-3-carboxylate decarboxylation
   3,4-dihydro-1,4-benzothiazine-3-carboxylate → benzothiazine + CO2 + H+  (cytosol)
   Evidence: PMID 10806337, 10490271

68. 3,5-dihydroxy-3,4-dihydro-1,4-benzothiazine to benzothiazine conversion
   3,5-dihydroxy-3,4-dihydro-1,4-benzothiazine ⇌ benzothiazine + H2O  (cytosol)
   Evidence: PMID 10806337, 10490271

69. 1,4-benzothiazine-O-quinonimine hydrolysis
   1,4-benzothiazine-O-quinonimine + H+ + H2O ⇌ 5-(S-L-cysteinyl)-dopaquinone  (cytosol)
   Evidence: PMID 10490271, 10806337

70. 2-carboxy-2,3-dihydro-5,6-dihydroxyindole to L-dopaquinone conversion
   2-carboxy-2,3-dihydro-5,6-dihydroxyindole + H+ ⇌ L-dopaquinone  (cytosol)
   Evidence: PMID 11744399

71. cysteine and L-dopaquinone to 5-S-cysteinyldopa conversion
   cysteine + L-dopaquinone → 5-S-cysteinyldopa  (cytosol)
   Evidence: PMID 8931873, 8819121

72. crystallin zeta (L-dopachrome), EC 1.6.5.5
   L-dopachrome + NADPH ⇌ dopachrome-O-semiquinone + H+ + NADP+  (cytosol)
   Genes: F39B2.3
   Evidence: PMID 12582999, 10903891

73. L-Dopachrome delta7-delta2-isomerase, EC 5.3.3.12
   L-dopachrome → 5,6-dihydroxyindole-2-carboxylate  (cytosol)
   Genes: tyr-1 or tyr-3 or tyr-6

74. tyrosinase (5,6-dihydroxyindole-2-carboxylate), EC 1.1.3.-, 1.14.18.1
   5,6-dihydroxyindole-2-carboxylate + O2 → 5,6-indolequinone-2-carboxylate + H2O2  (cytosol)
   Genes: tyr-2 or tyr-4
   Evidence: PMID 11171088

75. crystallin zeta (noradrenochrome-O-semiquinone), EC 1.6.5.5
   H+ + NADP+ + noradrenochrome-O-semiquinone ⇌ NADPH + noradrenochrome  (cytosol)
   Genes: F39B2.3
   Evidence: PMID 9164836

76. monoamine oxidase (noradrenaline), EC 1.4.3.4
   H2O + noradrenaline + O2 → 3,4-dihydroxymandelaldehyde + H+ + H2O2 + NH3  (cytosol)
   Genes: amx-2

77. noradrenaline to noradrenochrome conversion
   noradrenaline → 5 H+ + noradrenochrome  (cytosol)

78. dopa decarboxylase (salsolinol-1-carboxylate), EC 4.1.1.28
   salsolinol-1-carboxylate → 1,2-dehydrosalsolinol + CO2 + 2 H+  (cytosol)
   Genes: bas-1 or basl-1 or tdc-1
   Evidence: PMID 10556560, 8891913

79. L-Metanephrine:oxygen oxidoreductase (deaminating) (flavin-containing), EC 1.4.3.4
   H2O + L-metanephrine + O2 → 3-methoxy-4-hydroxyphenylglycolaldehyde + H2O2 + methylamine  (cytosol)
   Genes: amx-2

80. 3-Methoxy-4-hydroxyphenylglycolaldehyde:NAD+ oxidoreductase, EC 1.2.1.5
   3-methoxy-4-hydroxyphenylglycolaldehyde + H2O + NAD+ → 2 H+ + NADH + vanillylmandelate  (cytosol)
   Genes: alh-4 or alh-5
   Evidence: PMID 17379813, 18621017

81. 3-Methoxy-4-hydroxyphenylglycolaldehyde:NADP+ oxidoreductase, EC 1.2.1.5
   3-methoxy-4-hydroxyphenylglycolaldehyde + H2O + NADP+ → 2 H+ + NADPH + vanillylmandelate  (cytosol)
   Genes: alh-4 or alh-5
   Evidence: PMID 17379813, 18621017

82. L-Normetanephrine:oxygen oxidoreductase (deaminating) (copper-containing), EC 1.4.3.4
   H2O + normetanephrine + O2 → 3-methoxy-4-hydroxyphenylglycolaldehyde + H+ + H2O2 + NH3  (cytosol)
   Genes: amx-2

83. 3-Methoxytyramine:oxygen oxidoreductase (deaminating) (copper-containing), EC 1.4.3.4
   3-methoxytyramine + H2O + O2 → 3-methoxy-4-hydroxyphenylacetaldehyde + H+ + H2O2 + NH3  (cytosol)
   Genes: amx-2

84. 3-Methoxy-4-hydroxyphenylacetaldehyde:NAD+ oxidoreductase, EC 1.2.1.5
   3-methoxy-4-hydroxyphenylacetaldehyde + H2O + NAD+ → 2 H+ + homovanillate + NADH  (cytosol)
   Genes: alh-4 or alh-5
   Evidence: PMID 17379813, 18621017

85. 3-Methoxy-4-hydroxyphenylacetaldehyde:NADP+ oxidoreductase, EC 1.2.1.5
   3-methoxy-4-hydroxyphenylacetaldehyde + H2O + NADP+ → 2 H+ + homovanillate + NADPH  (cytosol)
   Genes: alh-4 or alh-5
   Evidence: PMID 1898068

86. 4-hydroxy-3-nitrophenylacetate to 4-hydroxyphenylacetate conversion
   4-hydroxy-3-nitrophenylacetate + 2 H+ ⇌ 4-hydroxyphenylacetate + nitrite  (cytosol)
   Evidence: PMID 9586954

87. glucuronosyltransferase (3,5,3-triiodo-L-thyronine-beta-D-glucuronoside), EC 2.4.1.17
   3,5,3-triiodo-L-thyronine-beta-D-glucuronoside + H+ + UDP ⇌ triiodothyronine + UDP-glucuronate  (cytosol)
   Genes: ugt-61 or ugt-12 or ugt-15 or ugt-18 or ugt-19 or ugt-2 or ugt-20 or ugt-21 or ugt-27 or ugt-28 or ugt-30 or ugt-33 or ugt-37 or ugt-40 or ugt-41 or ugt-42 or ugt-67 or ugt-9
   Evidence: PMID 7263841, 8405382

88. glucuronosyltransferase (3,5,3,5-tetraiodo-L-thyronine-beta-D-glucuronoside), EC 2.4.1.17
   3,5,3,5-tetraiodo-L-thyronine-beta-D-glucuronoside + H+ + UDP ⇌ thyroxine + UDP-glucuronate  (cytosol)
   Genes: ugt-61 or ugt-12 or ugt-15 or ugt-18 or ugt-19 or ugt-2 or ugt-20 or ugt-21 or ugt-27 or ugt-28 or ugt-30 or ugt-33 or ugt-37 or ugt-40 or ugt-41 or ugt-42 or ugt-67 or ugt-9
   Evidence: PMID 7263841, 8405382

89. glucuronosyltransferase (3,3-diiodo-L-thyronine), EC 2.4.1.17
   3,3-diiodo-L-thyronine + UDP-glucuronate → 3,3-diiodo-L-thyronine-beta-D-glucuronoside + H+ + UDP  (cytosol)
   Genes: ugt-61 or ugt-12 or ugt-15 or ugt-18 or ugt-19 or ugt-2 or ugt-20 or ugt-21 or ugt-27 or ugt-28 or ugt-30 or ugt-33 or ugt-37 or ugt-40 or ugt-41 or ugt-42 or ugt-67 or ugt-9
   Evidence: PMID 7263841

90. glucuronosyltransferase (3,3,5-triiodo-L-thyronine-beta-D-glucuronoside), EC 2.4.1.17
   3,3,5-triiodo-L-thyronine-beta-D-glucuronoside + H+ + UDP ⇌ reverse triiodthyronine + UDP-glucuronate  (cytosol)
   Genes: ugt-61 or ugt-12 or ugt-15 or ugt-18 or ugt-19 or ugt-2 or ugt-20 or ugt-21 or ugt-27 or ugt-28 or ugt-30 or ugt-33 or ugt-37 or ugt-40 or ugt-41 or ugt-42 or ugt-67 or ugt-9
   Evidence: PMID 1339448, 7263841, 8405382

91. sulfotransferase (PAPS), EC 2.8.2.-
   PAPS + reverse triiodthyronine → 3,5,3-triiodothyronine-4-sulfate + H+ + PAP  (cytosol)
   Genes: ssu-1
   Evidence: PMID 10199779, 9463486, 8767510, 11397879, 12039030

92. steroid sulfatase (3,5,3-triiodothyronine-4-sulfate), EC 3.1.6.2
   3,5,3-triiodothyronine-4-sulfate + H2O → H+ + reverse triiodthyronine + sulfate  (cytosol)
   Genes: sul-2
   Evidence: PMID 3988241, 8767510, 2765556, 7263841, 11861502

93. glucuronosyltransferase (3,5-diiodo-L-thyronine-beta-D-glucuronoside), EC 2.4.1.17
   3,5-diiodo-L-thyronine-beta-D-glucuronoside + H+ + UDP ⇌ 3,5-diiodo-L-thyronine + UDP-glucuronate  (cytosol)
   Genes: ugt-61 or ugt-12 or ugt-15 or ugt-18 or ugt-19 or ugt-2 or ugt-20 or ugt-21 or ugt-27 or ugt-28 or ugt-30 or ugt-33 or ugt-37 or ugt-40 or ugt-41 or ugt-42 or ugt-67 or ugt-9
   Evidence: PMID 3988241, 7263841, 8333863

94. sulfotransferase (3,5-diiodo-L-thyronine), EC 2.8.2.-
   3,5-diiodo-L-thyronine + PAPS → 3,5-diiodo-L-thyronine-4-O-sulfate + H+ + PAP  (cytosol)
   Genes: ssu-1
   Evidence: PMID 10199779, 9463486, 8767510, 11397879, 12039030

95. steroid sulfatase (3,5-diiodo-L-thyronine-4-O-sulfate), EC 3.1.6.2
   3,5-diiodo-L-thyronine-4-O-sulfate + H2O → 3,5-diiodo-L-thyronine + H+ + sulfate  (cytosol)
   Genes: sul-2
   Evidence: PMID 3988241, 8767510, 2765556, 7263841, 11861502

96. glucuronosyltransferase (triiodothyronine), EC 2.4.1.17
   triiodothyronine + UDP-glucuronate → 3,5,3-triiodo-L-thyronine-beta-D-glucuronoside + H+ + UDP  (endoplasmic reticulum)
   Genes: ugt-61 or ugt-12 or ugt-15 or ugt-18 or ugt-19 or ugt-2 or ugt-20 or ugt-21 or ugt-27 or ugt-28 or ugt-30 or ugt-33 or ugt-37 or ugt-40 or ugt-41 or ugt-42 or ugt-67 or ugt-9
   Evidence: PMID 7263841, 8405382

97. glucuronosyltransferase (thyroxine), EC 2.4.1.17
   thyroxine + UDP-glucuronate → 3,5,3,5-tetraiodo-L-thyronine-beta-D-glucuronoside + H+ + UDP  (endoplasmic reticulum)
   Genes: ugt-61 or ugt-12 or ugt-15 or ugt-18 or ugt-19 or ugt-2 or ugt-20 or ugt-21 or ugt-27 or ugt-28 or ugt-30 or ugt-33 or ugt-37 or ugt-40 or ugt-41 or ugt-42 or ugt-67 or ugt-9
   Evidence: PMID 7263841, 8405382

98. N,N-dimethylindoliumolate to N,N-dimethyldopaminequinone conversion
   2 H+ + N,N-dimethylindoliumolate ⇌ N,N-dimethyldopaminequinone  (cytosol)
   Evidence: PMID 10620346

99. glucuronosyltransferase (3,3-diiodo-L-thyronine), EC 2.4.1.17
   3,3-diiodo-L-thyronine + UDP-glucuronate → 3,3-diiodo-L-thyronine-beta-D-glucuronoside + H+ + UDP  (endoplasmic reticulum)
   Genes: ugt-61 or ugt-12 or ugt-15 or ugt-18 or ugt-19 or ugt-2 or ugt-20 or ugt-21 or ugt-27 or ugt-28 or ugt-30 or ugt-33 or ugt-37 or ugt-40 or ugt-41 or ugt-42 or ugt-67 or ugt-9
   Evidence: PMID 7263841

100. glucuronosyltransferase (reverse triiodthyronine), EC 2.4.1.17
   reverse triiodthyronine + UDP-glucuronate → 3,3,5-triiodo-L-thyronine-beta-D-glucuronoside + H+ + UDP  (endoplasmic reticulum)
   Genes: ugt-61 or ugt-12 or ugt-15 or ugt-18 or ugt-19 or ugt-2 or ugt-20 or ugt-21 or ugt-27 or ugt-28 or ugt-30 or ugt-33 or ugt-37 or ugt-40 or ugt-41 or ugt-42 or ugt-67 or ugt-9
   Evidence: PMID 1339448, 7263841, 8405382

101. glucuronosyltransferase (3,5-diiodo-L-thyronine), EC 2.4.1.17
   3,5-diiodo-L-thyronine + UDP-glucuronate → 3,5-diiodo-L-thyronine-beta-D-glucuronoside + H+ + UDP  (endoplasmic reticulum)
   Genes: ugt-61 or ugt-12 or ugt-15 or ugt-18 or ugt-19 or ugt-2 or ugt-20 or ugt-21 or ugt-27 or ugt-28 or ugt-30 or ugt-33 or ugt-37 or ugt-40 or ugt-41 or ugt-42 or ugt-67 or ugt-9
   Evidence: PMID 3988241, 7263841, 8333863

102. L-phenylalanine:oxygen 2-oxidoreductase (decarboxylating), EC 1.11.1.7
   O2 + phenylalanine → 2-phenylacetamide + CO2 + H2O  (cytosol)
   Genes: pxn-1

103. 2-phenylacetamide amidohydrolase, EC 3.5.1.4
   2-phenylacetamide + H2O → H+ + NH3 + phenylacetate  (cytosol)
   Genes: Y53F4B.18

104. Phenylacetate:CoA ligase
   ATP + CoA + phenylacetate → AMP + phenylacetyl-CoA + PPi  (cytosol)

105. Phenylacetyl-CoA:L-glutamine alpha-N-phenylacetyltransferase
   glutamine + phenylacetyl-CoA → CoA + phenylacetylglutamine  (cytosol)

106. phenylacetyl-CoA:glycine N-phenylacetyltransferase, EC 2.3.1.13
   glycine + phenylacetyl-CoA → CoA + H+ + phenylacetylglycine  (cytosol)
   Genes: T10B10.4 or ZK185.3

107. L-phenylalanine,tetrahydrobiopterin:oxygen oxidoreductase(4-hydroxylating), EC 1.14.16.1
   O2 + phenylalanine + tetrahydrobiopterin → 4alpha-hydroxytetrahydrobiopterin + tyrosine  (cytosol)
   Genes: pah-1

108. L-Tyrosine,tetrahydrobiopterin:oxygen oxidoreductase (3-hydroxylating), EC 1.14.16.2
   O2 + tetrahydrobiopterin + tyrosine → dihydrobiopterin + H2O + L-dopa  (cytosol)
   Genes: cat-2

109. L-Tyrosine:oxygen oxidoreductase, EC 1.14.18.1
   2 H+ + O2 + tyrosine → H2O + L-dopa  (cytosol)
   Genes: tyr-2

110. L-tyrosine:2-oxoglutarate aminotransferase, EC 2.6.1.1, 2.6.1.5, 2.6.1.57
   AKG + tyrosine → 4-hydroxyphenylpyruvate + glutamate  (cytosol)
   Genes: got-1.2 or got-2.2 or tatn-1
   Evidence: PMID 15865, 3207426, 4396841, 7719646, 7999802

111. 3-(4-Hydroxyphenyl)pyruvate keto-enol-isomerase, EC 5.3.2.1
   4-hydroxyphenylpyruvate → 2-hydroxy-3-(4-hydroxyphenyl)propenoate  (cytosol)
   Genes: mif-1

112. 4-Hydroxyphenylpyruvate:oxygen oxidoreductase (hydroxylating,decarboxylating), EC 1.13.11.27
   4-hydroxyphenylpyruvate + O2 → CO2 + homogentisate  (cytosol)
   Genes: hpd-1
   Evidence: PMID 2014797, 3037254, 4627454

113. Homogentisate:oxygen 1,2-oxidoreductase (decyclizing), EC 1.13.11.5
   homogentisate + O2 → 4-maleylacetoacetate + H+  (cytosol)
   Genes: hgo-1
   Evidence: PMID 7705358, 9244427

114. 4-Maleylacetoacetate cis-trans-isomerase, EC 5.2.1.2
   4-maleylacetoacetate → fumarylacetoacetate  (cytosol)
   Genes: gst-42

115. 4-fumarylacetoacetate fumarylhydrolase, EC 3.7.1.2
   fumarylacetoacetate + H2O → acetoacetate + fumarate + H+  (cytosol)
   Genes: fah-1
   Evidence: PMID 8364576

116. aromatic 2-oxoacid reductase (4-hydroxyphenylpyruvate), EC 1.1.1.110, 1.1.1.237
   4-hydroxyphenylpyruvate + H+ + NADH → 4-hydroxyphenyllactate + NAD+  (cytosol)

117. 3-(4-hydroxyphenyl)lactate hydro-lyase (4-coumarate-forming)
   4-hydroxyphenyllactate → 4-coumarate + H2O  (cytosol)

118. 4-Coumarate:CoA ligase (AMP-forming), EC 6.2.1.12
   4-coumarate + ATP + CoA → 4-coumaroyl-CoA + AMP + PPi  (cytosol)

119. 4-coumaroyl-CoA oxidation
   4-coumaroyl-CoA + CoA + H2O + NAD+ → 4-hydroxybenzoyl-CoA + acetyl-CoA + H+ + NADH  (cytosol)

120. 4-Hydroxybenzoyl-CoA hydrolase, EC 3.1.2.23
   4-hydroxybenzoyl-CoA + H2O → 4-hydroxybenzoate + CoA + H+  (cytosol)

121. L-tyrosine carboxy-lyase (tyramine-forming), EC 4.1.1.28
   H+ + tyrosine → CO2 + tyramine  (cytosol)
   Genes: bas-1 or basl-1 or tdc-1

122. S-Adenosyl-L-methionine:tyramine N-methyltransferase, EC 2.1.1.49, 2.1.1.6
   SAM + tyramine → H+ + N-methyltyramine + SAH  (cytosol)
   Genes: anmt-2
   Evidence: PMID 9813302, 10552930

123. N-methyltyramine to hordenine conversion, EC 2.1.1.-
   N-methyltyramine + SAM → H+ + hordenine + SAH  (cytosol)

124. tyrosinase (hordenine), EC 1.14.18.1
   hordenine + O2 → H2O + N,N-dimethyldopaminequinone  (cytosol)
   Genes: tyr-2
   Evidence: PMID 10620346

125. tyramine:oxygen oxidoreductase(deaminating)(flavin-containing), EC 1.4.3.4, 1.4.3.21
   H2O + O2 + tyramine → 4-hydroxyphenylacetaldehyde + H+ + H2O2 + NH3  (cytosol)
   Genes: amx-2

126. 4-hydroxyphenylacetaldehyde:NAD+ oxidoreductase, EC 1.2.1.5
   4-hydroxyphenylacetaldehyde + H2O + NAD+ → 4-hydroxyphenylacetate + 2 H+ + NADH  (cytosol)
   Genes: alh-4 or alh-5

127. 4-Hydroxyphenylacetaldehyde:NADP+ oxidoreductase, EC 1.2.1.5
   4-hydroxyphenylacetaldehyde + H2O + NADP+ → 4-hydroxyphenylacetate + 2 H+ + NADPH  (cytosol)
   Genes: alh-4 or alh-5

128. L-Tyrosine,L-dopa:oxygen oxidoreductase, EC 1.14.18.1
   O2 + tyrosine → H2O + L-dopaquinone  (cytosol)
   Genes: tyr-2

129. 3,3-diiodo-L-thyronine sulfation, EC 2.8.2.-
   3,3-diiodo-L-thyronine + PAPS → 3,3-diiodo-L-thyronine-4-O-sulfate + H+ + PAP  (cytosol)
   Genes: hst-1 or hst-2 or ssu-1 or hst-6
   Evidence: PMID 10199779, 9463486, 8767510, 11397879, 12039030

130. steroid sulfatase (3,3-diiodo-L-thyronine-4-O-sulfate), EC 3.1.6.2
   3,3-diiodo-L-thyronine-4-O-sulfate + H2O → 3,3-diiodo-L-thyronine + H+ + sulfate  (cytosol)
   Genes: sul-2
   Evidence: PMID 8767510, 2765556, 7263841, 11861502, 3988241

131. sulfotransferase (3-monoiodo-L-thyronine), EC 2.8.2.-
   3-monoiodo-L-thyronine + PAPS → 3-monoiodo-L-thyronine-4-O-sulfate + H+ + PAP  (cytosol)
   Genes: ssu-1
   Evidence: PMID 10199779, 9463486, 8767510, 11397879, 12039030

132. steroid sulfatase (3-monoiodo-L-thyronine-4-O-sulfate), EC 3.1.6.2
   3-monoiodo-L-thyronine-4-O-sulfate + H2O → 3-monoiodo-L-thyronine + H+ + sulfate  (cytosol)
   Genes: sul-2
   Evidence: PMID 3988241, 8767510, 2765556, 7263841, 11861502

Genes: T10B10.4, ZK185.3, tdo-2, afmd-1, kynu-1, kmo-1, nkat-1, nkat-3, ctl-1, ctl-2, ctl-3, acsd-1, F54D5.7, bas-1, basl-1, tdc-1, anmt-2, amx-2, alh-4, alh-5, alh-1, alh-2, alh-11, alh-9, got-1.2, C02D5.4, gst-44, gsto-2, gst-1, gst-10, gst-23, gst-25, gst-42, gst-11, W10C8.4, gst-34, gst-35, gstk-1, got-2.2, tatn-1, hpd-1, mif-1, cat-2, tyr-2, tbh-1, hphd-1, adh-5, hgo-1, fah-1, ugt-61, ugt-12, ugt-15, ugt-18, ugt-19, ugt-2, ugt-20, ugt-21, ugt-27, ugt-28, ugt-30, ugt-33, ugt-37, ugt-40, ugt-41, ugt-42, ugt-67, ugt-9, pxn-1, F39B2.3, hst-1, hst-2, ssu-1, hst-6, sul-2, tyr-1, tyr-3, tyr-6, tyr-4, Y53F4B.18, pah-1

Subsystem: Phenylalanine, tyrosine and tryptophan biosynthesis